Ubiquinone and other terpenoid-quinone biosynthesis in Nocardia blacklockiae
Subsystem of 480036.3 (emmamglass/ProbioticsAndWomensHealth), a genome-scale metabolic model of Nocardia blacklockiae. It holds 27 reactions and 70 genes.
The model file names no subsystems; reactions are grouped by the subsystem or pathway that their identifiers have in BiGG, VMH, KEGG or MetaCyc, so a group may be only a fragment of its pathway.
The model names genes by KEGG entries, such as mhyd:GTQ55_04770. These are probably homologs, not this organism's own genes.

- 4-Hydroxybenzoyl-CoA + H2O -> 4-Hydroxybenzoate + CoA + H+ in the cytosol. 4-Hydroxybenzoyl-CoA hydrolase (EC 3.1.2.23), encoded by mhyd:GTQ55_04770.
- 2-Oxoglutarate + L-Tyrosine <-> L-Glutamate + p-hydroxyphenylpyruvate in the cytosol. Tyrosine Transaminase (EC 2.6.1.1, 2.6.1.5, 2.6.1.57), encoded by ncy:NOCYR_2001 or sfk:KY5_0651 or pdl:Pyrde_0918 or ntp:CRH09_12085 or ntp:CRH09_38685 or nno:NONO_c01910.
- O2 + p-hydroxyphenylpyruvate -> Homogentisate + CO2 in the cytosol. 4-Hydroxyphenylpyruvate-Dioxygenase-Rxn.E (EC 1.13.11.27), encoded by ntp:CRH09_36420.
- 2-Octaprenyl-3-methyl-5-hydroxy-6-methoxy-1,4-benzoquinone + S-Adenosyl-L-methionine <-> Ubiquinone-8 + S-Adenosyl-homocysteine + 3 H+ in the cytosol. R05614 (EC 2.1.1.64), encoded by gme:Gmet_2887 or actw:F7P10_28635 or ccn:H924_05950 or samy:DB32_003931 or dma:DMR_39330 or sus:Acid_7436 or dbr:Deba_2164 or our:CEQ07_07220 or sphi:TS85_01210.
- 2-Octaprenyl-6-hydroxyphenol + S-Adenosyl-L-methionine <-> 2-Octaprenyl-6-methoxyphenol + S-Adenosyl-homocysteine + H+ in the cytosol. S-Adenosyl-L-Methionine:3-(All-Trans-Octaprenyl)Benzene-1,2-Diol 2-O-Methyltransferase (EC 2.1.1.222), encoded by gme:Gmet_2887 or actw:F7P10_28635 or ccn:H924_05950 or samy:DB32_003931 or dma:DMR_39330 or sus:Acid_7436 or dbr:Deba_2164 or our:CEQ07_07220 or sphi:TS85_01210.
- 3-Polyprenylcatechol + S-Adenosyl-L-methionine <-> 2-Polyprenyl-6-methoxyphenol + S-Adenosyl-homocysteine + H+ in the cytosol. S-Adenosyl-L-Methionine:3-Polyprenylcatechol 1-O-Methyltransferase; (EC 2.1.1.-, 2.1.1.222), encoded by gme:Gmet_2887 or actw:F7P10_28635 or ccn:H924_05950 or samy:DB32_003931 or dma:DMR_39330 or sus:Acid_7436 or dbr:Deba_2164 or our:CEQ07_07220 or sphi:TS85_01210.
- 2-Polyprenyl-3-methyl-5-hydroxy-6-methoxy-1,4-benzoquinone + S-Adenosyl-L-methionine <-> S-Adenosyl-homocysteine + Q in the cytosol. R08781 (EC 2.1.1.114, 2.1.1.64), encoded by gme:Gmet_2887 or actw:F7P10_28635 or ccn:H924_05950 or samy:DB32_003931 or dma:DMR_39330 or sus:Acid_7436 or dbr:Deba_2164 or our:CEQ07_07220 or sphi:TS85_01210.
- 2-Polyprenyl-6-methoxy-1,4-benzoquinone + S-Adenosyl-L-methionine <-> 2-Polyprenyl-3-methyl-6-methoxy-1,4-benzoquinone + S-Adenosyl-homocysteine + H+ in the cytosol. R08774 (EC 2.1.1.201), encoded by noz:DMB37_36850 or dku:Desku_2176 or noa:BKM31_30200 or ntp:CRH09_36700 or psuu:Psuf_036920 or hsn:DV733_15275 or plab:C6361_18865 or mid:MIP_04153 or shy:SHJG_8678 or nsl:BOX37_08445 or noh:G5V57_05155 or mba:Mbar_A0008 or thef:E1B22_09945 or scw:TU94_03795 or mox:DAMO_2589.
- 2dmmq7 + S-Adenosyl-L-methionine <-> S-Adenosyl-homocysteine + H+ + mql7 in the cytosol. S-Adenosyl-L-Methione:Demethylmenaquinone Methyltransferase (EC 2.1.1.163), encoded by noz:DMB37_36850 or dku:Desku_2176 or noa:BKM31_30200 or ntp:CRH09_36700 or psuu:Psuf_036920 or hsn:DV733_15275 or plab:C6361_18865 or mid:MIP_04153 or shy:SHJG_8678 or nsl:BOX37_08445 or noh:G5V57_05155 or mba:Mbar_A0008 or thef:E1B22_09945 or scw:TU94_03795 or mox:DAMO_2589.
- Demethylmenaquinol + S-Adenosyl-L-methionine <-> S-Adenosyl-homocysteine + H+ + Menaquinol in the cytosol. S-adenosyl-L-methione:demethylmenaquinol methyltransferase (EC 2.1.1.163), encoded by noz:DMB37_36850 or dku:Desku_2176 or noa:BKM31_30200 or ntp:CRH09_36700 or psuu:Psuf_036920 or hsn:DV733_15275 or plab:C6361_18865 or mid:MIP_04153 or shy:SHJG_8678 or nsl:BOX37_08445 or noh:G5V57_05155 or mba:Mbar_A0008 or thef:E1B22_09945 or scw:TU94_03795 or mox:DAMO_2589.
- mql7 + NADH + H+ <-> Menaquinol + NAD in the cytosol. Nadh:Menaquinone Oxidoreductase (EC 1.6.5.2), encoded by ntp:CRH09_37405 or nbr:O3I_019540 or dat:HRM2_16600 or nsl:BOX37_30175 or amq:AMETH_4195 or scb:SCAB_52541 or mez:Mtc_0686 or dch:SY84_01005 or pact:CA264_10595 or sbh:SBI_03094 or slau:SLA_6773 or paut:Pdca_33270 or afs:AFR_33070 or salu:DC74_7966 or pfla:Pflav_055030 or sfk:KY5_6107 or rmg:Rhom172_2379.
- Dehypoxanthine futalosine -> Cyclic de-hypoxanthine futalosine + 2 H+ in the cytosol. R08588 (EC 1.21.-.-), encoded by vin:AKJ08_0220.
- 2-Octaprenyl-6-methoxy-1,4-benzoquinone + S-Adenosyl-L-methionine -> 2-Octaprenyl-3-methyl-6-methoxy-1,4-benzoquinone + S-Adenosyl-homocysteine + H+ in the cytosol. rxn03397_c (EC 2.1.1.201), encoded by noz:DMB37_36850 or dku:Desku_2176 or noa:BKM31_30200 or ntp:CRH09_36700 or psuu:Psuf_036920 or hsn:DV733_15275 or plab:C6361_18865 or mid:MIP_04153 or shy:SHJG_8678 or nsl:BOX37_08445 or noh:G5V57_05155 or mba:Mbar_A0008 or thef:E1B22_09945 or scw:TU94_03795 or mox:DAMO_2589.
- Chorismate <-> Isochorismate in the cytosol. Menf (EC 5.4.4.2, 5.4.99.6), encoded by ntp:CRH09_38490 or nno:NONO_c74220.
- Isochorismate + 2-Oxoglutarate + H+ -> 2-Succinyl-5-enolpyruvyl-6-hydroxy-3-cyclohexene-1-carboxylate + CO2 in the cytosol. Sephchc Synthase (EC 2.2.1.9), encoded by ntp:CRH09_36730 or nfa:NFA_51330.
- 2-Succinyl-5-enolpyruvyl-6-hydroxy-3-cyclohexene-1-carboxylate -> Pyruvate + SHCHC in the cytosol. 5-Enolpyruvoyl-6-Hydroxy-2-Succinylcyclohex-3-Ene-1-Carboxylate Pyruvate-Lyase [(1R,6R)-6-Hydroxy-2-Succinylcyclohexa-2,4-Diene-1-Carboxylate-Forming] (EC 4.2.99.20), encoded by syc:syc0762_c.
- SHCHC -> H2O + Succinylbenzoate in the cytosol. (1R,6R)-6-hydroxy-2-succinylcyclohexa-2,4-diene-1-carboxylate hydrolyase (2-succinylbenzoate-forming) (EC 4.2.1.113), encoded by ntp:CRH09_38790 or mli:MULP_00927.
- Succinylbenzoate + ATP + CoA -> Succinylbenzoyl-CoA + PPi + AMP + H+ in the cytosol. O-Succinylbenzoate:CoA ligase (AMP-forming) (EC 6.2.1.26), encoded by nno:NONO_c69860 or sti:Sthe_3015.
- H+ + Succinylbenzoyl-CoA <-> H2O + 1,4-Dihydroxy-2-naphthoyl-CoA in the cytosol. Naphthoate Synthase (EC 4.1.3.36), encoded by nno:NONO_c69810.
- 1,4-Dihydroxy-2-naphthoyl-CoA + H2O -> 1-4-Dihydroxy-2-naphthoate + CoA + H+ in the cytosol. 1,4-dihydroxy-2-naphthoyl-CoA hydrolase (EC 3.1.2.28), encoded by nno:NONO_c19380 or noa:BKM31_27680 or nno:NONO_c32420.
- 1-4-Dihydroxy-2-naphthoate + Phytyl diphosphate -> Demethylphylloquinone + CO2 + PPi + 2 H+ in the cytosol. rxn04673 (EC 2.5.1.-), encoded by ntp:CRH09_36795.
- Demethylphylloquinone + S-Adenosyl-L-methionine -> Vitamin K1 + S-Adenosyl-homocysteine + H+ in the cytosol. rxn04674 (EC 2.1.1.163), encoded by noz:DMB37_36850 or dku:Desku_2176 or noa:BKM31_30200 or ntp:CRH09_36700 or psuu:Psuf_036920 or hsn:DV733_15275 or plab:C6361_18865 or mid:MIP_04153 or shy:SHJG_8678 or nsl:BOX37_08445 or noh:G5V57_05155 or mba:Mbar_A0008 or thef:E1B22_09945 or scw:TU94_03795 or mox:DAMO_2589.
- 2-Octaprenylphenol + NADPH + O2 + H+ -> 2-Octaprenyl-6-hydroxyphenol + H2O + NADP in the cytosol. rxn03394 (EC 1.14.13.-), encoded by hhh:CLM76_05235.
- 2-Polyprenylphenol + NADPH + O2 + H+ <-> H2O + NADP + 3-Polyprenylcatechol in the cytosol. 2-polyprenylphenol,NADPH:oxygen oxidoreductase (6-hydroxylating), encoded by hhh:CLM76_05235.
- 2-Methyl-6-phytylquinol + S-Adenosyl-L-methionine -> 2,3-Dimethyl-5-phytylquinol + S-Adenosyl-homocysteine + H+ in the cytosol. R07501 (EC 2.1.1.-, 2.1.1.295), encoded by tar:TALC_00982 or stsi:A4E84_00975.
- delta-Tocopherol + S-Adenosyl-L-methionine -> beta-Tocopherol + S-Adenosyl-homocysteine + H+ in the cytosol. RXN-2562 (EC 2.1.1.95), encoded by sok:D0B54_22880 or alo:CRK55118 or sphb:EP837_02656.
- gamma-Tocopherol + S-Adenosyl-L-methionine -> Vitamin E + S-Adenosyl-homocysteine + H+ in the cytosol. S-adenosyl-L-methionine:gamma-tocopherol 5-O-methyltransferase (EC 2.1.1.95), encoded by sok:D0B54_22880 or alo:CRK55118 or sphb:EP837_02656.